Mannose type O-glycan biosynthesis - Ornithinimicrobium avium
KEGG pathway orn00515
Organism: Ornithinimicrobium avium (Prokaryotes > Bacteria > Actinomycetota > Ornithinimicrobium)
Projected from a reference pathway through KEGG orthologs, so not all of it need apply to this organism.
Only part of this genome's gene assignments is listed here.
Class: Metabolism > Glycan biosynthesis and metabolism

Reactions:
  Dolichyl phosphate D-mannose + [Protein]-L-serine => (Man)1 (Ser/Thr)1. Dolichyl phosphate D-mannose + [Protein]-L-serine <=> Dolichyl phosphate + G13027 (R07620, EC 2.4.1.109). Catalysed by dolichyl-phosphate-mannose-protein mannosyltransferase: DV701_15135.
